# Protein biosynthesis > ribosome biogenesis > large ribosomal subunit (LSU) > LSU processome > pre-60S ribosomal subunit nuclear assembly > ARPF2-ARRS1 assembly complex > component ARRS1

Organism: Daucus carota
Source: MapMan bin assignment (PLAZA 5.0)

Genes assigned to this bin (2):
- DCAR_017823
- DCAR_014878

Identifier: 17.1.2.2.1.11.2
Parent bin: Protein biosynthesis > ribosome biogenesis > large ribosomal subunit (LSU) > LSU processome > pre-60S ribosomal subunit nuclear assembly > ARPF2-ARRS1 assembly complex
